Tricarboxylic acid cycle in Mycobacterium shigaense

Class: Carbohydrate metabolism. Proteins placed by automatic annotation (unreviewed entries).

Sub-pathway: succinyl-CoA from 2-oxoglutarate (dehydrogenase route)
Step 1 of 1: dihydrolipoyllysine-residue succinyltransferase (EC 2.3.1.61); oxoglutarate dehydrogenase (succinyl-transferring) (EC 1.2.4.2); 2-oxoglutarate decarboxylase (EC 4.1.1.71); 2-hydroxy-3-oxoadipate synthase (EC 2.2.1.5). Genes: kgd (MSG_03757, A0A1Z4ELL0)
  N(6)-[(R)-dihydrolipoyl]-L-lysyl-[protein] + succinyl-CoA = N(6)-[(R)-S(8)-succinyldihydrolipoyl]-L-lysyl-[protein] + CoA [RHEA:15213]
  N(6)-[(R)-lipoyl]-L-lysyl-[protein] + 2-oxoglutarate + H(+) = N(6)-[(R)-S(8)-succinyldihydrolipoyl]-L-lysyl-[protein] + CO2 [RHEA:12188]
  2-oxoglutarate + H(+) = succinate semialdehyde + CO2 [RHEA:10524]
  glyoxylate + 2-oxoglutarate + H(+) = 2-hydroxy-3-oxoadipate + CO2 [RHEA:14341]

Sub-pathway: succinate from succinyl-CoA (ligase route)
Step 1 of 1: succinate--CoA ligase (ADP-forming) (EC 6.2.1.5); succinate--CoA ligase (GDP-forming) (EC 6.2.1.4). Genes: sucD (MSG_04085, A0A1Z4EMI3), sucC (MSG_04086, A0A1Z4EMN0)
  succinate + ATP + CoA = succinyl-CoA + ADP + phosphate [RHEA:17661]
  GTP + succinate + CoA = succinyl-CoA + GDP + phosphate [RHEA:22120]

Sub-pathway: fumarate from succinate (eukaryal route)
Step 1 of 1: succinate dehydrogenase (EC 1.3.5.1). Genes: sdhA (MSG_01110, A0A1Z4EE89)
  a quinone + succinate = fumarate + a quinol [RHEA:40523]

Sub-pathway: (S)-malate from fumarate
Step 1 of 1: fumarate hydratase (EC 4.2.1.2). Genes: fumC (MSG_03927, A0A1Z4EM17)
  (S)-malate = fumarate + H2O [RHEA:12460]

Sub-pathway: oxaloacetate from (S)-malate (quinone route)
Step 1 of 1: malate dehydrogenase (quinone) (EC 1.1.5.4). Genes: mqo (MSG_01715, A0A1Z4EFZ1)
  (S)-malate + a quinone = a quinol + oxaloacetate [RHEA:46012]

Sub-pathway: isocitrate from oxaloacetate
Step 1 of 2: citrate synthase (unknown stereospecificity) (EC 2.3.3.16); citrate (Si)-synthase (EC 2.3.3.1). Genes: gltA2 (MSG_04158, A0A1Z4EMR6)
  oxaloacetate + acetyl-CoA + H2O = citrate + CoA + H(+) [RHEA:16845]
Step 1 of 2: citrate synthase (unknown stereospecificity) (EC 2.3.3.16); citrate (Si)-synthase (EC 2.3.3.1); 2-methylcitrate synthase (EC 2.3.3.5). Genes: prpC (MSG_03880, A0A1Z4EM88)
  oxaloacetate + acetyl-CoA + H2O = citrate + CoA + H(+) [RHEA:16845]
  propanoyl-CoA + oxaloacetate + H2O = (2S,3S)-2-methylcitrate + CoA + H(+) [RHEA:23780]
Step 2 of 2: aconitate hydratase (EC 4.2.1.3); 2-methylisocitrate dehydratase (EC 4.2.1.99). Genes: acn (MSG_02147, A0A1Z4EHA0)
  citrate = D-threo-isocitrate [RHEA:10336]
  (2S,3R)-3-hydroxybutane-1,2,3-tricarboxylate = 2-methyl-cis-aconitate + H2O [RHEA:17941]

Not placed at a step:
Other members. Genes: citA (MSG_04162, A0A1Z4EMQ4)
